L-arginine biosynthesis in Aquimonas voraii

Class: Amino-acid biosynthesis. Proteins placed by automatic annotation (unreviewed entries).

Sub-pathway: N(2)-acetyl-L-ornithine from L-glutamate
Step 2 of 4: acetylglutamate kinase (EC 2.7.2.8). Genes: SAMN04488509_108121 (A0A1G6Y5K1)
  N-acetyl-L-glutamate + ATP = N-acetyl-L-glutamyl 5-phosphate + ADP [RHEA:14629]
Step 3 of 4: N-acetyl-gamma-glutamyl-phosphate reductase (EC 1.2.1.38). Genes: argC (SAMN04488509_108123, A0A1G6Y3J7)
  N-acetyl-L-glutamate 5-semialdehyde + phosphate + NADP(+) = N-acetyl-L-glutamyl 5-phosphate + NADPH + H(+) [RHEA:21588]
Step 4 of 4: acetylornithine transaminase (EC 2.6.1.11). Genes: argD (SAMN04488509_11831, A0A1G7A428)
  N(2)-acetyl-L-ornithine + 2-oxoglutarate = N-acetyl-L-glutamate 5-semialdehyde + L-glutamate [RHEA:18049]

Sub-pathway: carbamoyl phosphate from bicarbonate
Step 1 of 1: carbamoyl-phosphate synthase (glutamine-hydrolyzing) (EC 6.3.5.5). Genes: carA (SAMN04488509_102354, A0A1G6UIP5)
  hydrogencarbonate + L-glutamine + 2 ATP + H2O = carbamoyl phosphate + L-glutamate + 2 ADP + phosphate + 2 H(+) [RHEA:18633]
  L-glutamine + H2O = L-glutamate + NH4(+) [RHEA:15889]
Step 1 of 1: carbamoyl-phosphate synthase (glutamine-hydrolyzing) (EC 6.3.5.5); carbamoyl-phosphate synthase (ammonia) (EC 6.3.4.16). Genes: carB (SAMN04488509_102356, A0A1G6UKB1)
  hydrogencarbonate + L-glutamine + 2 ATP + H2O = carbamoyl phosphate + L-glutamate + 2 ADP + phosphate + 2 H(+) [RHEA:18633]
  hydrogencarbonate + NH4(+) + 2 ATP = carbamoyl phosphate + 2 ADP + phosphate + 2 H(+) [RHEA:18029]

Sub-pathway: L-arginine from L-ornithine and carbamoyl phosphate
Step 3 of 3: argininosuccinate lyase (EC 4.3.2.1). Genes: argH (SAMN04488509_108124, A0A1G6Y3H2)
  2-(N(omega)-L-arginino)succinate = fumarate + L-arginine [RHEA:24020]

Not placed at a step:
Member: N-acetylornithine carbamoyltransferase (EC 2.1.3.9). Genes: argF' (SAMN04488509_108118, A0A1G6Y525)
  N(2)-acetyl-L-ornithine + carbamoyl phosphate = N(2)-acetyl-L-citrulline + phosphate + H(+) [RHEA:18609]
Member. Genes: argE' (SAMN04488509_108120, A0A1G6Y3I6)
  N(2)-acetyl-L-citrulline + H2O = L-citrulline + acetate [RHEA:61092]
Other members. Genes: SAMN04488509_108119 (A0A1G6Y4F7)
